EMBL GEMs Sinomonas humi MUSC 117: Cofactor and Prosthetic Group Biosynthesis
Organism: Sinomonas humi MUSC 117
100 reactions and 91 genes.
The model file names no subsystems; reactions are grouped by the subsystem or pathway that their identifiers have in BiGG, VMH, KEGG or MetaCyc, so a group may be only a fragment of its pathway.

1. 4-aminobenzoate synthase, EC 4.1.3.38
   4-amino-4-deoxychorismate => 4-Aminobenzoate + H+ + Pyruvate  (cytosol)
   Genes: WP_043121649.1

2. Dihydropteroate synthase, EC 2.5.1.15
   4-Aminobenzoate + 6-hydroxymethyl-dihydropterin pyrophosphate => Dihydropteroate + Diphosphate  (cytosol)
   Genes: WP_043123771.1

3. Dihydrofolate synthase, EC 6.3.2.17
   ATP + Dihydropteroate + L-Glutamate => ADP + 7,8-Dihydrofolate + H+ + Phosphate  (cytosol)
   Genes: WP_043123771.1 or WP_043127969.1

4. Dihydrofolate reductase, EC 1.5.1.3
   7,8-Dihydrofolate + H+ + Nicotinamide adenine dinucleotide phosphate - reduced <=> Nicotinamide adenine dinucleotide phosphate + 5,6,7,8-Tetrahydrofolate  (cytosol)
   Genes: WP_043124101.1 or WP_043125064.1

5. 1-deoxy-D-xylulose 5-phosphate synthase, EC 2.2.1.7
   Glyceraldehyde 3-phosphate + H+ + Pyruvate => CO2 + 1-deoxy-D-xylulose 5-phosphate  (cytosol)
   Genes: WP_043122959.1

6. 1-deoxy-D-xylulose reductoisomerase, EC 1.1.1.267
   1-deoxy-D-xylulose 5-phosphate + H+ + Nicotinamide adenine dinucleotide phosphate - reduced => 2-C-methyl-D-erythritol 4-phosphate + Nicotinamide adenine dinucleotide phosphate  (cytosol)
   Genes: WP_043127192.1

7. 2-C-methyl-D-erythritol 4-phosphate cytidylyltransferase, EC 2.7.7.60
   2-C-methyl-D-erythritol 4-phosphate + CTP + H+ => 4-(cytidine 5'-diphospho)-2-C-methyl-D-erythritol + Diphosphate  (cytosol)
   Genes: WP_043124851.1

8. 4-(cytidine 5'-diphospho)-2-C-methyl-D-erythritol kinase, EC 2.7.1.148
   4-(cytidine 5'-diphospho)-2-C-methyl-D-erythritol + ATP => 2-phospho-4-(cytidine 5'-diphospho)-2-C-methyl-D-erythritol + ADP + H+  (cytosol)
   Genes: WP_043124489.1

9. 2-C-methyl-D-erythritol 2,4-cyclodiphosphate synthase, EC 4.6.1.12
   2-phospho-4-(cytidine 5'-diphospho)-2-C-methyl-D-erythritol => 2-C-methyl-D-erythritol 2,4-cyclodiphosphate + CMP  (cytosol)
   Genes: WP_043124852.1

10. 2C-methyl-D-erythritol 2,4 cyclodiphosphate dehydratase
   2-C-methyl-D-erythritol 2,4-cyclodiphosphate + Nicotinamide adenine dinucleotide - reduced => 1-hydroxy-2-methyl-2-(E)-butenyl 4-diphosphate + H2O + Nicotinamide adenine dinucleotide  (cytosol)
   Genes: WP_043127185.1

11. 1-hydroxy-2-methyl-2-(E)-butenyl 4-diphosphate reductase (dmpp), EC 1.17.1.2
   H+ + 1-hydroxy-2-methyl-2-(E)-butenyl 4-diphosphate + Nicotinamide adenine dinucleotide - reduced => Dimethylallyl diphosphate + H2O + Nicotinamide adenine dinucleotide  (cytosol)
   Genes: WP_043119703.1 or WP_043125282.1 or WP_081998672.1

12. Dimethylallyltranstransferase, EC 2.5.1.1
   Dimethylallyl diphosphate + Isopentenyl diphosphate => Geranyl diphosphate + Diphosphate  (cytosol)
   Genes: WP_043119232.1 or WP_043122786.1 or WP_043123098.1 or WP_043126958.1

13. Geranyltranstransferase, EC 2.5.1.10
   Geranyl diphosphate + Isopentenyl diphosphate => Farnesyl diphosphate + Diphosphate  (cytosol)
   Genes: WP_043119232.1 or WP_043123098.1 or WP_043124451.1 or WP_043127000.1

14. Octaprenyl pyrophosphate synthase, EC 2.5.1.90
   Farnesyl diphosphate + 5 Isopentenyl diphosphate => All-trans-Octaprenyl diphosphate + 5 Diphosphate  (cytosol)
   Genes: WP_043119232.1

15. 1,4-dihydroxy-2-naphthoate octaprenyltransferase
   1,4-Dihydroxy-2-naphthoate + All-trans-Octaprenyl diphosphate => 2-Demethylmenaquinone 8 + CO2 + H+ + Diphosphate  (cytosol)
   Genes: WP_043127313.1

16. Isopentenyl-diphosphate D-isomerase, EC 5.3.3.2
   Isopentenyl diphosphate <=> Dimethylallyl diphosphate  (cytosol)
   Genes: WP_043120691.1

17. 1-hydroxy-2-methyl-2-(E)-butenyl 4-diphosphate reductase (ipdp), EC 1.17.1.2
   H+ + 1-hydroxy-2-methyl-2-(E)-butenyl 4-diphosphate + Nicotinamide adenine dinucleotide - reduced => H2O + Isopentenyl diphosphate + Nicotinamide adenine dinucleotide  (cytosol)
   Genes: WP_043119703.1 or WP_043125282.1 or WP_081998672.1

18. Pyridoxine 5'-phosphate synthase
   1-deoxy-D-xylulose 5-phosphate + Nicotinamide adenine dinucleotide + O-Phospho-4-hydroxy-L-threonine => CO2 + H+ + 2 H2O + Nicotinamide adenine dinucleotide - reduced + Pyridoxine 5'-phosphate + Phosphate  (cytosol)
   Genes: WP_043122520.1

19. Pyridoxine 5-phosphate phosphatase, EC 3.1.3.74
   H2O + Pyridoxine 5'-phosphate => Phosphate + Pyridoxine  (cytosol)
   Genes: WP_043123718.1 or WP_081998539.1

20. Thiazole phosphate synthesis
   ATP + L-Cysteine + 1-deoxy-D-xylulose 5-phosphate + L-Tyrosine => 4-Methyl-5-(2-phosphoethyl)-thiazole + L-Alanine + AMP + CO2 + H+ + H2O + Diphosphate + 4-Hydroxy-benzyl alcohol  (cytosol)
   Genes: WP_043125464.1

21. Thiamine-phosphate diphosphorylase, EC 2.5.1.3
   2-Methyl-4-amino-5-hydroxymethylpyrimidine diphosphate + 4-Methyl-5-(2-phosphoethyl)-thiazole + H+ => Diphosphate + Thiamin monophosphate  (cytosol)
   Genes: WP_043125456.1

22. Thiamine-phosphate kinase, EC 2.7.4.16
   ATP + Thiamin monophosphate => ADP + Thiamine diphosphate  (cytosol)
   Genes: WP_081998722.1

23. 2-oxoglutarate decarboxylase, EC 4.1.1.71
   2-Oxoglutarate + H+ + Thiamine diphosphate => CO2 + Succinate semialdehyde-thiamin diphosphate anion  (cytosol)
   Genes: WP_043119237.1

24. 2-succinyl-6-hydroxy-2,4-cyclohexadiene 1-carboxylate synthase
   Isochorismate + Succinate semialdehyde-thiamin diphosphate anion => 2-Succinyl-6-hydroxy-2,4-cyclohexadiene-1-carboxylate + Pyruvate + Thiamine diphosphate  (cytosol)
   Genes: WP_043119237.1

25. O-succinylbenzoate-CoA synthase, EC 4.2.1.113
   2-Succinyl-6-hydroxy-2,4-cyclohexadiene-1-carboxylate => H2O + O-Succinylbenzoate  (cytosol)
   Genes: WP_043119240.1

26. O-succinylbenzoate-CoA ligase, EC 6.2.1.26
   ATP + Coenzyme A + O-Succinylbenzoate => AMP + Diphosphate + O-Succinylbenzoyl-CoA  (cytosol)
   Genes: WP_043127310.1 or WP_052207298.1

27. Naphthoate synthase, EC 4.1.3.36
   O-Succinylbenzoyl-CoA => Coenzyme A + 1,4-Dihydroxy-2-naphthoate  (cytosol)
   Genes: WP_043127360.1

28. 4-amino-2-methyl-5-phosphomethylpyrimidine synthetase
   5-amino-1-(5-phospho-D-ribosyl)imidazole + H2O => 4-Amino-2-methyl-5-phosphomethylpyrimidine + 2 Formate + 4 H+  (cytosol)
   Genes: WP_043127825.1

29. Phosphomethylpyrimidine kinase, EC 2.7.4.7
   4-Amino-2-methyl-5-phosphomethylpyrimidine + ATP => 2-Methyl-4-amino-5-hydroxymethylpyrimidine diphosphate + ADP  (cytosol)

30. 4-amino-2-methyl-5-phosphomethylpyrimidine synthetase
   5-amino-1-(5-phospho-D-ribosyl)imidazole + H2O + Nicotinamide adenine dinucleotide => 4-Amino-2-methyl-5-phosphomethylpyrimidine + 2 Formate + 3 H+ + Nicotinamide adenine dinucleotide - reduced  (cytosol)
   Genes: WP_043127825.1

31. Aspartate 1-decarboxylase, EC 4.1.1.15
   L-Aspartate + H+ => Beta-Alanine + CO2  (cytosol)
   Genes: WP_081998505.1

32. Pantothenate synthase, EC 6.3.2.1
   Beta-Alanine + ATP + (R)-Pantoate => AMP + H+ + (R)-Pantothenate + Diphosphate  (cytosol)
   Genes: WP_043123776.1

33. Pantothenate kinase, EC 2.7.1.33
   ATP + (R)-Pantothenate => D-4'-Phosphopantothenate + ADP + H+  (cytosol)
   Genes: WP_043120063.1

34. Phosphopantothenate-cysteine ligase, EC 6.3.2.5
   D-4'-Phosphopantothenate + CTP + L-Cysteine => N-((R)-4-Phosphopantothenoyl)-L-cysteine + CMP + H+ + Diphosphate  (cytosol)
   Genes: WP_043121154.1

35. Phosphopantothenoylcysteine decarboxylase, EC 4.1.1.36
   N-((R)-4-Phosphopantothenoyl)-L-cysteine + H+ => CO2 + Pantetheine 4'-phosphate  (cytosol)
   Genes: WP_043121154.1

36. Pantetheine-phosphate adenylyltransferase, EC 2.7.7.3
   ATP + H+ + Pantetheine 4'-phosphate => Dephospho-CoA + Diphosphate  (cytosol)
   Genes: WP_043127854.1

37. Dephospho-CoA kinase, EC 2.7.1.24
   ATP + Dephospho-CoA => ADP + Coenzyme A + H+  (cytosol)
   Genes: WP_043119705.1

38. L-aspartate oxidase
   L-Aspartate + Ubiquinone-8 => H+ + Iminoaspartate + Ubiquinol-8  (cytosol)
   Genes: WP_052206854.1

39. Quinolinate synthase, EC 2.5.1.72
   Dihydroxyacetone phosphate + Iminoaspartate => 2 H2O + Phosphate + Quinolinate  (cytosol)
   Genes: WP_043119852.1

40. Nicotinate-nucleotide diphosphorylase (carboxylating), EC 2.4.2.19
   2 H+ + 5-Phospho-alpha-D-ribose 1-diphosphate + Quinolinate => CO2 + Nicotinate D-ribonucleotide + Diphosphate  (cytosol)
   Genes: WP_052206853.1

41. L-aspartate oxidase
   L-Aspartate + Menaquinone 8 => H+ + Iminoaspartate + Menaquinol 8  (cytosol)
   Genes: WP_052206854.1

42. L-aspartate oxidase, EC 1.5.99
   L-Aspartate + Fumarate => H+ + Iminoaspartate + Succinate  (cytosol)
   Genes: WP_052206854.1

43. L-aspartate oxidase, EC 1.4.3.16
   L-Aspartate + O2 => H+ + Hydrogen peroxide + Iminoaspartate  (cytosol)
   Genes: WP_052206854.1

44. 3,4-Dihydroxy-2-butanone-4-phosphate synthase, EC 4.1.99.12
   D-Ribulose 5-phosphate => 3,4-dihydroxy-2-butanone 4-phosphate + Formate + H+  (cytosol)
   Genes: WP_043119674.1

45. Riboflavin synthase, EC 2.5.1.78
   4-(1-D-Ribitylamino)-5-aminouracil + 3,4-dihydroxy-2-butanone 4-phosphate => 6,7-Dimethyl-8-(1-D-ribityl)lumazine + 2 H2O + Phosphate  (cytosol)
   Genes: WP_043119672.1 and WP_043119675.1

46. Riboflavin synthase, EC 2.5.1.9
   2 6,7-Dimethyl-8-(1-D-ribityl)lumazine => 4-(1-D-Ribitylamino)-5-aminouracil + Riboflavin  (cytosol)
   Genes: WP_043119672.1 and WP_043119675.1

47. Riboflavin kinase, EC 2.7.1.26
   ATP + Riboflavin => ADP + FMN + H+  (cytosol)
   Genes: WP_052207578.1 or WP_052207639.1

48. FMN adenylyltransferase, EC 2.7.7.2
   ATP + FMN + H+ => Flavin adenine dinucleotide oxidized + Diphosphate  (cytosol)
   Genes: WP_052207578.1

49. FMN reductase, EC 1.5.1.42
   FMN + H+ + Nicotinamide adenine dinucleotide - reduced => Reduced FMN + Nicotinamide adenine dinucleotide  (cytosol)
   Genes: WP_043120908.1 or WP_043126747.1

50. FMN reductase, EC 1.5.1.39
   FMN + H+ + Nicotinamide adenine dinucleotide phosphate - reduced => Reduced FMN + Nicotinamide adenine dinucleotide phosphate  (cytosol)
   Genes: WP_043120908.1

51. Erythrose 4-phosphate dehydrogenase, EC 1.2.1.72
   D-Erythrose 4-phosphate + H2O + Nicotinamide adenine dinucleotide <=> 4-Phospho-D-erythronate + 2 H+ + Nicotinamide adenine dinucleotide - reduced  (cytosol)

52. Erythronate 4-phosphate (4per) dehydrogenase, EC 1.1.1.290
   4-Phospho-D-erythronate + Nicotinamide adenine dinucleotide <=> H+ + Nicotinamide adenine dinucleotide - reduced + 2-Oxo-3-hydroxy-4-phosphobutanoate  (cytosol)

53. O-Phospho-4-hydroxy-L-threonine:2-oxoglutarate aminotransferase, EC 2.6.1.52
   L-Glutamate + 2-Oxo-3-hydroxy-4-phosphobutanoate <=> 2-Oxoglutarate + O-Phospho-4-hydroxy-L-threonine  (cytosol)
   Genes: WP_043122152.1

54. 4-Hydroxy-L-threonine synthase, EC 4.2.3.1
   H2O + O-Phospho-4-hydroxy-L-threonine => 4-Hydroxy-L-threonine + Phosphate  (cytosol)
   Genes: WP_043119948.1 or WP_052206966.1

55. 4-Hydroxy-L-threonine kinase, EC 2.7.1
   4-Hydroxy-L-threonine + ATP => ADP + H+ + O-Phospho-4-hydroxy-L-threonine  (cytosol)

56. FAD reductase, EC 1.5.1.45
   Flavin adenine dinucleotide oxidized + H+ + Nicotinamide adenine dinucleotide - reduced => Flavin adenine dinucleotide reduced + Nicotinamide adenine dinucleotide  (cytosol)
   Genes: WP_043124188.1

57. Glutathione hydralase (periplasmic), EC 3.4.19, 3.4.19.13
   Reduced glutathione + H2O => Cys-Gly + L-Glutamate  (periplasm)
   Genes: WP_043123322.1

58. GTP cyclohydrolase I, EC 3.5.4.16
   GTP + H2O => 2-Amino-4-hydroxy-6-(erythro-1,2,3-trihydroxypropyl)dihydropteridine triphosphate + Formate + H+  (cytosol)
   Genes: WP_043123769.1

59. Dihydroneopterin triphosphate pyrophosphatase, EC 3.6.1.67
   2-Amino-4-hydroxy-6-(erythro-1,2,3-trihydroxypropyl)dihydropteridine triphosphate + H2O => Dihydroneopterin monophosphate + H+ + Diphosphate  (cytosol)
   Genes: WP_043119343.1 or WP_043119758.1 or WP_052207581.1

60. Dihydroneopterin monophosphate dephosphorylase, EC 3.6.1.-
   Dihydroneopterin monophosphate + H2O => Dihydroneopterin + Phosphate  (cytosol)
   Genes: WP_043119758.1 or WP_052206797.1

61. Dihydroneopterin aldolase reversible, EC 4.1.2.25
   Dihydroneopterin <=> 6-hydroxymethyl dihydropterin + Glycolaldehyde  (cytosol)
   Genes: WP_043123772.1

62. 6-hydroxymethyl-dihydropterin pyrophosphokinase, EC 2.7.6.3
   6-hydroxymethyl dihydropterin + ATP => 6-hydroxymethyl-dihydropterin pyrophosphate + AMP + H+  (cytosol)
   Genes: WP_043123798.1

63. GTP cyclohydrolase II (25drapp), EC 3.5.4.25
   GTP + 3 H2O => 2,5-Diamino-6-(ribosylamino)-4-(3H)-pyrimidinone 5'-phosphate + Formate + 2 H+ + Diphosphate  (cytosol)
   Genes: WP_043119674.1

64. Diaminohydroxyphosphoribosylaminopryrimidine deaminase (25drapp), EC 3.5.4.26
   2,5-Diamino-6-(ribosylamino)-4-(3H)-pyrimidinone 5'-phosphate + H+ + H2O => 5-Amino-6-(5'-phosphoribosylamino)uracil + Ammonium  (cytosol)
   Genes: WP_043119670.1

65. 5-amino-6-(5-phosphoribosylamino)uracil reductase, EC 1.1.1.193
   5-Amino-6-(5'-phosphoribosylamino)uracil + H+ + Nicotinamide adenine dinucleotide phosphate - reduced => 5-Amino-6-(5'-phosphoribitylamino)uracil + Nicotinamide adenine dinucleotide phosphate  (cytosol)

66. Pyrimidine phosphatase, EC 3.1.3.-
   5-Amino-6-(5'-phosphoribitylamino)uracil + H2O => 4-(1-D-Ribitylamino)-5-aminouracil + Phosphate  (cytosol)

67. GTP diphosphokinase, EC 2.7.6.5
   ATP + GTP => AMP + Guanosine 3'-diphosphate 5'-triphosphate + H+  (cytosol)
   Genes: WP_052207024.1

68. Guanosine 3'-diphosphate 5'-triphosphate 3'-diphosphatase, EC 3.1.7.2
   Guanosine 3'-diphosphate 5'-triphosphate + H2O => GTP + Diphosphate  (cytosol)
   Genes: WP_043124397.1

69. Guanosine-5'-triphosphate,3'-diphosphate diphosphatase, EC 3.6.1.40
   Guanosine 3'-diphosphate 5'-triphosphate + H2O => H+ + Phosphate + Guanosine 3',5'-bis(diphosphate)  (cytosol)
   Genes: WP_043124418.1

70. Guanosine-3',5'-bis(diphosphate) 3'-diphosphatase, EC 3.1.7.2
   H2O + Guanosine 3',5'-bis(diphosphate) => GDP + Diphosphate  (cytosol)
   Genes: WP_043124397.1

71. Hydroxymethylpyrimidine kinase (ATP), EC 2.7.1.49
   4-Amino-5-hydroxymethyl-2-methylpyrimidine + ATP => 4-Amino-2-methyl-5-phosphomethylpyrimidine + ADP + H+  (cytosol)

72. Isochorismate synthase, EC 5.4.4.2
   Chorismate <=> Isochorismate  (cytosol)
   Genes: WP_043119235.1

73. Isochorismatase, EC 3.3.2.1
   H2O + Isochorismate => 2,3-Dihydro-2,3-dihydroxybenzoate + Pyruvate  (cytosol)

74. 2,3-dihydro-2,3-dihydroxybenzoate dehydrogenase, EC 1.3.1.28
   2,3-Dihydro-2,3-dihydroxybenzoate + Nicotinamide adenine dinucleotide <=> 2,3-Dihydroxybenzoate + H+ + Nicotinamide adenine dinucleotide - reduced  (cytosol)
   Genes: WP_043122934.1

75. 2,3-dihydroxybenzoate adenylate synthase, EC 2.7.7.58
   2,3-Dihydroxybenzoate + ATP + H+ => (2,3-Dihydroxybenzoyl)adenylate + Diphosphate  (cytosol)

76. Enterochelin synthase
   3 (2,3-Dihydroxybenzoyl)adenylate + 3 L-seryl-AMP => 6 AMP + Enterochelin + 9 H+  (cytosol)
   Genes: WP_043120793.1

77. 3-methyl-2-oxobutanoate hydroxymethyltransferase, EC 2.1.2.11
   3-Methyl-2-oxobutanoate + H2O + 5,10-Methylenetetrahydrofolate => 2-Dehydropantoate + 5,6,7,8-Tetrahydrofolate  (cytosol)
   Genes: WP_043123046.1

78. 2-dehydropantoate 2-reductase, EC 1.1.1.169
   2-Dehydropantoate + H+ + Nicotinamide adenine dinucleotide phosphate - reduced => Nicotinamide adenine dinucleotide phosphate + (R)-Pantoate  (cytosol)
   Genes: WP_043127925.1

79. NAD diphosphatase, EC 3.6.1.9
   H2O + Nicotinamide adenine dinucleotide => AMP + 2 H+ + NMN  (cytosol)
   Genes: WP_052207513.1 or WP_081998698.1

80. NMN nucleosidase, EC 3.2.2.14
   H2O + NMN => H+ + Nicotinamide + Alpha-D-Ribose 5-phosphate  (cytosol)

81. Nicotinamidase, EC 3.5.1.19
   H2O + Nicotinamide => Nicotinate + Ammonium  (cytosol)
   Genes: WP_043120155.1 or WP_043123370.1

82. NAD kinase, EC 2.7.1.23
   ATP + Nicotinamide adenine dinucleotide => ADP + H+ + Nicotinamide adenine dinucleotide phosphate  (cytosol)
   Genes: WP_052206798.1

83. NAD synthase (nh3), EC 6.3.1.5
   ATP + Deamino-NAD+ + Ammonium => AMP + H+ + Nicotinamide adenine dinucleotide + Diphosphate  (cytosol)
   Genes: WP_043120337.1

84. (L-seryl)adenylate synthase
   ATP + H+ + L-Serine <=> Diphosphate + L-seryl-AMP  (cytosol)
   Genes: WP_081998701.1

85. Coproporphyrinogen oxidase (O2 required), EC 1.3.3.3
   Coproporphyrinogen III + 2 H+ + O2 => 2 CO2 + 2 H2O + Protoporphyrinogen IX  (cytosol)
   Genes: WP_043121125.1

86. Protoporphyrinogen oxidase (aerobic), EC 1.3.3.4
   1.5 O2 + Protoporphyrinogen IX => 3 H2O + Protoporphyrin  (cytosol)
   Genes: WP_052206905.1 or WP_052207436.1

87. Ferrochelatase, EC 4.99.1.1
   Fe2+ + Protoporphyrin => 2 H+ + Protoheme  (cytosol)
   Genes: WP_052207449.1

88. Glutamate-1-semialdehyde aminotransferase, EC 5.4.3.8
   L-Glutamate 1-semialdehyde <=> 5-Amino-4-oxopentanoate  (cytosol)
   Genes: WP_052207438.1

89. Porphobilinogen synthase, EC 4.2.1.24
   2 5-Amino-4-oxopentanoate => H+ + 2 H2O + Porphobilinogen  (cytosol)
   Genes: WP_043125486.1

90. Hydroxymethylbilane synthase, EC 4.3.1.8
   H2O + 4 Porphobilinogen => Hydroxymethylbilane + 4 Ammonium  (cytosol)
   Genes: WP_043125481.1

91. Uroporphyrinogen-III synthase, EC 4.2.1.75
   Hydroxymethylbilane => H2O + Uroporphyrinogen III  (cytosol)
   Genes: WP_043125483.1 or WP_043126408.1

92. Uroporphyrinogen methyltransferase, EC 2.1.1.107
   2 S-Adenosyl-L-methionine + Uroporphyrinogen III => 2 S-Adenosyl-L-homocysteine + Dihydrosirohydrochlorin + H+  (cytosol)
   Genes: WP_043119222.1 or WP_043126408.1

93. Sirohydrochlorin dehydrogenase (NAD), EC 1.3.1.76
   Dihydrosirohydrochlorin + Nicotinamide adenine dinucleotide => H+ + Nicotinamide adenine dinucleotide - reduced + Sirohydrochlorin  (cytosol)
   Genes: WP_043119222.1 or WP_043126408.1

94. Sirohydrochlorin ferrochelatase, EC 4.99.1.4
   Fe2+ + Sirohydrochlorin => 3 H+ + Siroheme  (cytosol)
   Genes: WP_043119222.1 or WP_043126408.1

95. SHCHD3
   Dihydrosirohydrochlorin + Nicotinamide adenine dinucleotide => H+ + Nicotinamide adenine dinucleotide - reduced + Sirohydrochlorin 2  (cytosol)
   Genes: WP_043119222.1

96. Uroporphyrinogen decarboxylase (uroporphyrinogen III), EC 4.1.1.37
   4 H+ + Uroporphyrinogen III => 4 CO2 + Coproporphyrinogen III  (cytosol)
   Genes: WP_052207435.1

97. Glutamyl-tRNA reductase, EC 1.2.1.70
   L-Glutamyl-tRNA(Glu) + H+ + Nicotinamide adenine dinucleotide phosphate - reduced => L-Glutamate 1-semialdehyde + Nicotinamide adenine dinucleotide phosphate + TRNA (Glu)  (cytosol)
   Genes: WP_043125474.1

98. Glutamyl-tRNA synthetase, EC 6.1.1.24
   ATP + L-Glutamate + TRNA (Glu) => AMP + L-Glutamyl-tRNA(Glu) + Diphosphate  (cytosol)
   Genes: WP_043122062.1

99. Hypothetical enyme, EC 3.1.3.74
   H2O + Pyridoxamine 5'-phosphate => Phosphate + Pyridoxamine  (cytosol)
   Genes: WP_081998539.1

100. Pyridoxamine kinase, EC 2.7.1.35
   ATP + Pyridoxamine => ADP + H+ + Pyridoxamine 5'-phosphate  (cytosol)